EMBL GEMs Bartonella clarridgeiae 73: Arginine and proline metabolism
Organism: Bartonella clarridgeiae 73
19 reactions and 16 genes.
The model file names no subsystems; reactions are grouped by the subsystem or pathway that their identifiers have in BiGG, VMH, KEGG or MetaCyc, so a group may be only a fragment of its pathway.

reaction | equation | compartment | EC | gene rule | PMID
4-aminobutyrate transaminase | 4-Aminobutanoate + 2-Oxoglutarate → L-Glutamate + Succinic semialdehyde | cytosol | 2.6.1.19 | WP_013544472.1 | -
N-acetylglutamate synthase | Acetyl-CoA + L-Glutamate → N-Acetyl-L-glutamate + CoA + H+ | cytosol | 2.3.1.1 | WP_026501225.1 | -
Acetylglutamate kinase | N-Acetyl-L-glutamate + ATP → N-Acetyl-L-glutamyl 5-phosphate + ADP | cytosol | 2.7.2.8 | WP_013544426.1 | -
N-acetyl-g-glutamyl-phosphate reductase | N-Acetyl-L-glutamate 5-semialdehyde + NADP+ + Phosphate ⇌ N-Acetyl-L-glutamyl 5-phosphate + H+ + NADPH | cytosol | 1.2.1.38 | WP_013545148.1 | -
Acetylornithine transaminase | N2-Acetyl-L-ornithine + 2-Oxoglutarate ⇌ N-Acetyl-L-glutamate 5-semialdehyde + L-Glutamate | cytosol | 2.6.1.11 | WP_013544472.1 | -
Glutamate 5-kinase | ATP + L-Glutamate → ADP + L-Glutamate 5-phosphate | cytosol | 2.7.2.11 | WP_013545421.1 | -
Glutamate-5-semialdehyde dehydrogenase | L-Glutamate 5-phosphate + H+ + NADPH → L-Glutamate 5-semialdehyde + NADP+ + Phosphate | cytosol | 1.2.1.41 | WP_026501232.1 | -
L-glutamate 5-semialdehyde dehydratase (spontaneous) | L-Glutamate 5-semialdehyde → 1-Pyrroline-5-carboxylate + H+ + H2O | cytosol | - | none (spontaneous) | -
Pyrroline-5-carboxylate reductase | 1-Pyrroline-5-carboxylate + 2 H+ + NADPH → NADP+ + L-Proline | cytosol | 1.5.1.2 | WP_013544623.1 | -
Pyrroline-5-carboxylate reductase(nadh) | 1-Pyrroline-5-carboxylate + 2 H+ + NADH → NAD+ + L-Proline | cytosol | 1.5.99.8 | WP_013544623.1 | -
Succinate-semialdehyde dehydrogenase (NADP) | H2O + NADP+ + Succinic semialdehyde → 2 H+ + NADPH + Succinate | cytosol | 1.2.1.79 | WP_013544580.1 | -
Acetylornithine deacetylase | N2-Acetyl-L-ornithine + H2O → Acetate + Ornithine | cytosol | 3.5.1.16 | - | -
Ornithine carbamoyltransferase | Carbamoyl phosphate + Ornithine ⇌ L-Citrulline + H+ + Phosphate | cytosol | 2.1.3.3 | WP_013544471.1 | -
Argininosuccinate synthase | L-Aspartate + ATP + L-Citrulline → AMP + N(omega)-(L-Arginino)succinate + H+ + Diphosphate | cytosol | 6.3.4.5 | WP_013544384.1 | -
Argininosuccinate lyase | N(omega)-(L-Arginino)succinate ⇌ L-Arginine + Fumarate | cytosol | 4.3.2.1 | WP_026501163.1 | -
Ornithine Decarboxylase | H+ + Ornithine → CO2 + Putrescine | cytosol | 4.1.1.17 | WP_026501024.1 | -
Ornithine transaminase | 2-Oxoglutarate + Ornithine → L-Glutamate + L-Glutamate 5-semialdehyde | cytosol | 2.6.1.13 | WP_013544472.1 | -
Aminopeptidase (pro-gly) | H2O + L-Prolinylglycine → Glycine + L-Proline | cytosol | - | WP_013544498.1 or WP_013544746.1 | -
Carbamoyl-phosphate synthase (glutamine-hydrolysing) | 2 ATP + L-Glutamine + H2O + Bicarbonate → 2 ADP + Carbamoyl phosphate + L-Glutamate + 2 H+ + Phosphate | cytosol | 6.3.5.5 | WP_013544693.1 or WP_013544694.1 or (WP_013544693.1 and WP_013544694.1) | -

Genes: WP_013544472.1, WP_013544426.1, WP_026501225.1, WP_013545148.1, WP_013544498.1, WP_013544746.1, WP_026501163.1, WP_013544384.1, WP_013544693.1, WP_013544694.1, WP_026501232.1, WP_013545421.1, WP_013544471.1, WP_026501024.1, WP_013544623.1, WP_013544580.1